Organism: Intrasporangium chromatireducens Q5-1. Proteins placed by automatic annotation (unreviewed entries).

Member: 3-hydroxyacyl-CoA dehydrogenase (EC 1.1.1.35). Genes: N864_21760 (W9GEV0)
  a (3S)-3-hydroxyacyl-CoA + NAD(+) = a 3-oxoacyl-CoA + NADH + H(+) [RHEA:22432]

Pathway: fatty acid beta-oxidation (lipid metabolism) in Intrasporangium chromatireducens Q5-1.
